Pathway: Chloroalkane and chloroalkene degradation - Mesorhizobium japonicum MAFF 303099
KEGG pathway mlo00625
Organism: Mesorhizobium japonicum MAFF 303099 (Prokaryotes > Bacteria > Alphaproteobacteria > Mesorhizobium)
Genes are placed on KEGG's reference pathway by orthology. The organism may not use every step.
Class: Metabolism > Xenobiotics biodegradation and metabolism

Reactions:
* 1,2-Dichloroethane => 2-Chloroethanol. 1,2-Dichloroethane + H2O <=> 2-Chloroethanol + Hydrochloric acid (R05284, EC 3.8.1.5). Catalysed by haloalkane dehalogenase: mlr5354.
* Chloroacetaldehyde => Chloroacetic acid. Chloroacetaldehyde + NAD+ + H2O <=> Chloroacetic acid + NADH + H+ (R05286, EC 1.2.1.3). Catalysed by aldehyde dehydrogenase (NAD+): mll2219, mll2319, mll4783, mll7045, mlr6969.
* Chloroacetic acid => Glycolate. Chloroacetic acid + H2O <=> Glycolate + Hydrochloric acid (R05287, EC 3.8.1.2, 3.8.1.3). Catalysed by 2-haloacid dehalogenase: mll7634, mlr7041; haloacetate dehalogenase: mlr1789, mlr9622.
* trans-1,3-Dichloropropene => trans-3-Chloro-2-propene-1-ol. trans-1,3-Dichloropropene + H2O <=> trans-3-Chloro-2-propene-1-ol + Hydrochloric acid (R05367, EC 3.8.1.5). Catalysed by haloalkane dehalogenase: mlr5354.
* trans-3-Chloro-2-propene-1-ol => trans-3-Chloroallyl aldehyde. trans-3-Chloro-2-propene-1-ol + NAD+ <=> trans-3-Chloroallyl aldehyde + NADH + H+ (R05233, EC 1.1.1.1). Catalysed by alcohol dehydrogenase: mlr1136; S-(hydroxymethyl)glutathione dehydrogenase / alcohol dehydrogenase: mlr0872.
* trans-3-Chloroallyl aldehyde => trans-3-Chloroacrylic acid. trans-3-Chloroallyl aldehyde + H2O <=> trans-3-Chloroacrylic acid + 2 H+ (R05237, EC 1.2.1.3). Catalysed by aldehyde dehydrogenase (NAD+): mll2219, mll2319, mll4783, mll7045, mlr6969.
* cis-1,3-Dichloropropene => cis-3-Chloro-2-propene-1-ol. cis-1,3-Dichloropropene + H2O <=> cis-3-Chloro-2-propene-1-ol + Hydrochloric acid (R05368, EC 3.8.1.5). Catalysed by haloalkane dehalogenase: mlr5354.
* cis-3-Chloro-2-propene-1-ol => cis-3-Chloroallyl aldehyde. cis-3-Chloro-2-propene-1-ol + NAD+ <=> cis-3-Chloroallyl aldehyde + NADH + H+ (R05234, EC 1.1.1.1). Catalysed by alcohol dehydrogenase: mlr1136; S-(hydroxymethyl)glutathione dehydrogenase / alcohol dehydrogenase: mlr0872.
* cis-3-Chloroallyl aldehyde => cis-3-Chloroacrylic acid. cis-3-Chloroallyl aldehyde + H2O <=> cis-3-Chloroacrylic acid + 2 H+ (R05238, EC 1.2.1.3). Catalysed by aldehyde dehydrogenase (NAD+): mll2219, mll2319, mll4783, mll7045, mlr6969.
* Acetylene => Ethylene. Acetylene + Reduced ferredoxin + 2 H+ + ATP + H2O <=> Ethylene + Oxidized ferredoxin + ADP + Orthophosphate (R05496, EC 1.18.6.1). Catalysed by nitrogenase molybdenum-iron protein alpha chain: mlr5906; nitrogenase iron protein NifH: nitrogenase iron protein (mlr5905); nitrogenase molybdenum-iron protein beta chain: mlr5907.
